# Hras
Organism: Rattus norvegicus (translated from human by orthology)
Modification: phosphorylation
Protein name: GTPase HRas

Substrates and sites (the sources may list a subunit or partner of the modifying enzyme):
1. Gata2: Ser192 [SIGNOR; PMID 25056917]
2. Jun: Ser63 [SIGNOR; PMID 12169099, 1749429]; Ser73 [SIGNOR; PMID 12169099, 1749429]